UDP-N-acetyl-alpha-D-glucosamine biosynthesis in Defluviitoga tunisiensis

Class: Nucleotide-sugar biosynthesis. Proteins placed by automatic annotation (unreviewed entries).

Sub-pathway: UDP-N-acetyl-alpha-D-glucosamine from N-acetyl-alpha-D-glucosamine 1-phosphate
Step 1 of 1: UDP-N-acetylglucosamine diphosphorylase (EC 2.7.7.23); glucosamine-1-phosphate N-acetyltransferase (EC 2.3.1.157). Genes: glmU (DTL3_1708, A0A0C7NM73)
  N-acetyl-alpha-D-glucosamine 1-phosphate + UTP + H(+) = UDP-N-acetyl-alpha-D-glucosamine + diphosphate [RHEA:13509]
  alpha-D-glucosamine 1-phosphate + acetyl-CoA = N-acetyl-alpha-D-glucosamine 1-phosphate + CoA + H(+) [RHEA:13725]
